Organism: Thiohalocapsa marina. Proteins placed by automatic annotation (unreviewed entries).

Member: acyl phosphate:glycerol-3-phosphate acyltransferase (EC 2.3.1.275). Genes: plsY (F2Q65_15390, A0A5M8FGM7)
  an acyl phosphate + sn-glycerol 3-phosphate = a 1-acyl-sn-glycero-3-phosphate + phosphate [RHEA:34075]
Member: phosphate acyltransferase (EC 2.3.1.274). Genes: plsX (F2Q65_05855, A0A5M8FQG0)
  a fatty acyl-[ACP] + phosphate = an acyl phosphate + holo-[ACP] [RHEA:42292]

Pathway: phospholipid metabolism (lipid metabolism) in Thiohalocapsa marina.
